Glutathione biosynthesis in Pseudomonas batumici

Class: Sulfur metabolism. Proteins placed by automatic annotation (unreviewed entries).

Sub-pathway: glutathione from L-cysteine and L-glutamate
Step 1 of 2: glutamate--cysteine ligase (EC 6.3.2.2). Genes: gshA (UCMB321_5239, A0A0C2HUU2)
  L-cysteine + L-glutamate + ATP = gamma-L-glutamyl-L-cysteine + ADP + phosphate + H(+) [RHEA:13285]
Step 2 of 2: glutathione synthase (EC 6.3.2.3). Genes: gshB (UCMB321_5134, A0A0C2HUK3)
  gamma-L-glutamyl-L-cysteine + glycine + ATP = glutathione + ADP + phosphate + H(+) [RHEA:13557]
